Pathway: Methane metabolism - Neisseria arctica
KEGG pathway naw00680
Organism: Neisseria arctica (Prokaryotes > Bacteria > Betaproteobacteria > Neisseria)
Genes are placed on KEGG's reference pathway by orthology. The organism may not use every step.
Class: Metabolism > Energy metabolism

Methane is metabolized principally by methanotrophs and methanogens in the global carbon cycle. Methanotrophs consume methane as the only source of carbon, while methanogens produce methane as a metabolic byproduct. Methylotrophs, which are microorganisms that can obtain energy for growth by oxidizing one-carbon compounds, such as methanol and methane, are situated between methanotrophs and methanogens. Methanogens can obtain energy for growth by converting a limited number of substrates to methane under anaerobic conditions. Three types of methanogenic pathways are known: CO2 to methane, methanol to methane, and acetate to methane. Methanogens use 2-mercaptoethanesulfonate (CoM; coenzyme M) as the terminal methyl carrier in methanogenesis and have four enzymes for CoM biosynthesis. Coenzyme B-Coenzyme M heterodisulfide reductase (Hdr), requiring for the final reaction steps of methanogenic pathway, is divided into two types: cytoplasmic HdrABC in most methanogens and membrane-bound HdrED in Methanosarcina species. In methanotrophs and methyltrophs methane is oxidized to form formaldehyde, which is at the diverging point for further oxidation to CO2 for energy source and assimilation for biosynthesis. There are three pathways that convert formaldehyde to C2 or C3 compounds: serine pathway, ribulose monophosphate pathway, and xylulose monophosphate pathway. The first two pathways are found in prokaryotes and the third is found in yeast. As a special case of methylotrophs, various amines can be used as carbon sources in trimethylamine metabolism.

## Serine biosynthesis, glycerate-3P => serine (module M00020, partly present)
(1) 3-Phospho-D-glycerate => 3-Phosphonooxypyruvate. Reaction R01513. No gene is listed for this step.
(2) 3-Phosphonooxypyruvate => O-Phospho-L-serine. O-Phospho-L-serine + 2-Oxoglutarate <=> 3-Phosphonooxypyruvate + L-Glutamate (R04173, EC 2.6.1.52). Catalysed by phosphoserine aminotransferase: serC (LVJ86_01910).
(3) O-Phospho-L-serine => L-Serine. O-Phospho-L-serine + H2O <=> L-Serine + Orthophosphate (R00582, EC 3.1.3.3). Catalysed by phosphoserine phosphatase: serB (LVJ86_01860).

## Formaldehyde assimilation, xylulose monophosphate pathway (module M00344, partly present)
(1) Formaldehyde => Glycerone. Reaction R01440. No gene is listed for this step.
(2) Glycerone => Glycerone phosphate. Reaction R01011. No gene is listed for this step.
(3) Glycerone phosphate <=> D-Fructose 1,6-bisphosphate. D-Fructose 1,6-bisphosphate <=> Glycerone phosphate + D-Glyceraldehyde 3-phosphate (R01068, EC 4.1.2.13). Catalysed by fructose-bisphosphate aldolase, class II: fba (LVJ86_09690).
(4) D-Fructose 1,6-bisphosphate => D-Fructose 6-phosphate. D-Fructose 1,6-bisphosphate + H2O <=> D-Fructose 6-phosphate + Orthophosphate (R00762, EC 3.1.3.11). Catalysed by fructose-1,6-bisphosphatase I: LVJ86_04665.

## Further reactions
* Glycine => L-Serine. 5,10-Methylenetetrahydrofolate + Glycine + H2O <=> Tetrahydrofolate + L-Serine (R00945, EC 2.1.2.1). Catalysed by glycine hydroxymethyltransferase: LVJ86_06240.
* Hydroxypyruvate => D-Glycerate. D-Glycerate + NAD+ <=> Hydroxypyruvate + NADH + H+ (R01388, EC 1.1.1.29). Catalysed by glycerate dehydrogenase: LVJ86_10915.
* 2-Phospho-D-glycerate <=> Phosphoenolpyruvate. 2-Phospho-D-glycerate <=> Phosphoenolpyruvate + H2O (R00658, EC 4.2.1.11). Catalysed by enolase 1/2/3: eno (LVJ86_02225).
* Oxaloacetate => (S)-Malate. (S)-Malate + NAD+ <=> Oxaloacetate + NADH + H+ (R00342, EC 1.1.1.37). Catalysed by malate dehydrogenase: LVJ86_04865.
* Acetate <=> Acetyl phosphate. ATP + Acetate <=> ADP + Acetyl phosphate (R00315, EC 2.7.2.1). Catalysed by acetate kinase: LVJ86_01805, LVJ86_03415.
* Acetyl phosphate <=> Acetyl-CoA. Acetyl-CoA + Orthophosphate <=> CoA + Acetyl phosphate (R00230, EC 2.3.1.8). Catalysed by phosphate acetyltransferase: pta (LVJ86_04110).
* (2R)-3-Sulfolactate => 3-Sulfopyruvate. (2R)-3-Sulfolactate + NAD+ <=> 3-Sulfopyruvate + NADH + H+ (R07136, EC 1.1.1.37). Catalysed by malate dehydrogenase: LVJ86_04865.
* L-Serine => 5,10-Methylenetetrahydromethanopterin. L-Serine + 5,6,7,8-Tetrahydromethanopterin <=> 5,10-Methylenetetrahydromethanopterin + Glycine + H2O (R09099, EC 2.1.2.1). Catalysed by glycine hydroxymethyltransferase: LVJ86_06240.
* 2-Phospho-D-glycerate <=> 3-Phospho-D-glycerate (R01518, EC 5.4.2.11). Catalysed by 2,3-bisphosphoglycerate-dependent phosphoglycerate mutase: LVJ86_10245.
* Formate => CO2. Formate + NAD+ <=> H+ + CO2 + NADH (R00519, EC 1.17.1.9). Catalysed by formate dehydrogenase major subunit: fdnG (LVJ86_07670); formate dehydrogenase iron-sulfur subunit: fdxH (LVJ86_07665); formate dehydrogenase subunit gamma: LVJ86_07660.
* Pyruvate => Phosphoenolpyruvate. ATP + Pyruvate + H2O <=> AMP + Phosphoenolpyruvate + Orthophosphate (R00199, EC 2.7.9.2). Catalysed by pyruvate, water dikinase: ppsA (LVJ86_04655).
* S-(Hydroxymethyl)glutathione => S-Formylglutathione. S-(Hydroxymethyl)glutathione + NAD+ <=> S-Formylglutathione + NADH + H+ (R06983, EC 1.1.1.284). Catalysed by S-(hydroxymethyl)glutathione dehydrogenase / alcohol dehydrogenase: LVJ86_07880.
* S-Formylglutathione => Formate. S-Formylglutathione + H2O <=> Formate + Glutathione (R00527, EC 3.1.2.12). Catalysed by S-formylglutathione hydrolase: fghA (LVJ86_05000).

## Compounds on the reference map, across all species
CO2; Pyruvate; Acetyl-CoA; Acetate; Oxaloacetate; Glycine; Glyoxylate; Formate; L-Serine; Formaldehyde; Phosphoenolpyruvate; L-Tyrosine; D-Fructose 6-phosphate; Tetrahydrofolate; Glycerone phosphate; D-Glyceraldehyde 3-phosphate; Methanol; 5,10-Methylenetetrahydrofolate; (S)-Malate; Hydroxypyruvate; Glycerone; 3-Phospho-D-glycerate; D-Ribulose 5-phosphate; Methylamine; Acetyl phosphate; D-Xylulose 5-phosphate; CO; D-Glycerate; 2-Oxoadipate; D-Fructose 1,6-bisphosphate; Tyramine; Dimethylamine; Trimethylamine; Sulfoacetaldehyde; 2-Phospho-D-glycerate; Methanofuran; Coenzyme F420; Formylmethanofuran; O-Phospho-L-serine; S-Formylglutathione; N-Methyl-L-glutamate; Reduced coenzyme F420; Trimethylamine N-oxide; 5,6,7,8-Tetrahydromethanopterin; 5-Formyl-5,6,7,8-tetrahydromethanopterin; Methane; 3-Phosphonooxypyruvate; Coenzyme M; 2-(Methylthio)ethanesulfonate; 5,10-Methenyltetrahydromethanopterin; L-Malyl-CoA; 5,10-Methylenetetrahydromethanopterin; 5-Methyl-5,6,7,8-tetrahydromethanopterin; Coenzyme B; 5-Amino-6-(1-D-ribitylamino)uracil; Coenzyme M 7-mercaptoheptanoylthreonine-phosphate heterodisulfide; 3-Sulfopyruvate; D-arabino-Hex-3-ulose 6-phosphate; (2R)-O-Phospho-3-sulfolactate; (2R)-3-Sulfolactate; S-(Hydroxymethyl)glutathione; (R)-(Homo)2-citrate; 2-Oxopimelate; 2-Oxosuberate; 7-Oxoheptanoic acid; 7-Mercaptoheptanoic acid; 7-Mercaptoheptanoylthreonine; (-)-threo-Iso(homo)2-citrate; (R)-(Homo)3-citrate; (-)-threo-Iso(homo)3-citrate; 5-Methyl-H4SPT; Tetrahydrosarcinapterin; Coenzyme F420-3; Coenzyme F420-1; Coenzyme F420-0; 7,8-Didemethyl-8-hydroxy-5-deazariboflavin; (2S)-Lactyl-2-diphospho-5'-guanosine; (2S)-2-Phospholactate; cis-(Homo)2-aconitate; cis-(Homo)3-aconitate; gamma-Glutamyltyramine; (5-Formylfuran-3-yl)methyl phosphate; [5-(Aminomethyl)furan-3-yl]methyl phosphate; [5-(Aminomethyl)furan-3-yl]methyl diphosphate; (4-{4-[2-(gamma-L-Glutamylamino)ethyl]phenoxymethyl}furan-2-yl)methanamine; 5-Amino-5-(4-hydroxybenzyl)-6-(D-ribitylimino)-5,6-dihydrouracil; Dehydro coenzyme F420-0; Enolpyruvoyl-2-diphospho-5'-guanosine

## Related pathways
* Glycolysis / Gluconeogenesis; Pentose phosphate pathway; Glycine, serine and threonine metabolism; Lysine biosynthesis; Glyoxylate and dicarboxylate metabolism; Other carbon fixation pathways; Riboflavin metabolism; Folate biosynthesis; Nitrogen metabolism; Sulfur metabolism
